Redox homeostasis > thiol-based redox regulation > thioredoxin activities > nucleoredoxin
Setaria italica, MapMan bin assignment (PLAZA 5.0)

Identifier: 10.4.3.8
Parent bin: Redox homeostasis > thiol-based redox regulation > thioredoxin activities

Genes assigned to this bin (4):
- Seita.5G346500
- Seita.7G231200
- Seita.9G369900
- Seita.9G370000
